Sulfur relay system - Echinicola strongylocentroti
KEGG pathway est04122
Organism: Echinicola strongylocentroti (Prokaryotes > Bacteria > Bacteroidota > Echinicola)
Derived from the reference map by orthology, which does not show that the pathway is active here.
Class: Genetic Information Processing > Folding, sorting and degradation

Interactions and regulation (reference wiring, genes placed by orthology):
DN752_05840 [iscS]/DN752_12950 [iscS] activates DN752_00285 [TST].
DN752_15460 [moaD] binds DN752_15435 [moeZR].
DN752_15460 [moaD] activates DN752_05785 [MOCS2B]/DN752_15455 [MOCS2B].
DN752_05840 [iscS]/DN752_12950 [iscS] activates DN752_15435 [moeZR].

Genes:
DN752_05840: IscS subfamily cysteine desulfurase [K04487; EC 2.8.1.7]
DN752_12950: cysteine desulfurase [K04487; EC 2.8.1.7]
DN752_00285: rhodanese-like domain-containing protein [K01011; EC 2.8.1.1, 2.8.1.2]
DN752_00525: tRNA 2-thiouridine(34) synthase MnmA [K00566; EC 2.8.1.13]
DN752_05785: molybdenum cofactor biosynthesis protein MoaE [K03635; EC 2.8.1.12]
DN752_15455: molybdenum cofactor biosynthesis protein MoaE [K03635; EC 2.8.1.12]
moaA (DN752_15450): GTP 3',8-cyclase MoaA [K03639; EC 4.1.99.22]
DN752_15460: MoaD/ThiS family protein [K03636]
DN752_15435: sulfurtransferase [K21147; EC 2.7.7.80, 2.7.7.-, 2.8.1.11, 2.8.1.-]
moaC (DN752_15445): cyclic pyranopterin monophosphate synthase MoaC [K03637; EC 4.6.1.17]
thiS (DN752_00160): thiamine biosynthesis protein ThiS [K03154]
